Pathway: Acarbose and validamycin biosynthesis - Saccharolobus solfataricus P2
KEGG pathway sso00525
Organism: Saccharolobus solfataricus P2 (Prokaryotes > Archaea > Thermoproteota > Saccharolobus)
Derived from the reference map by orthology, which does not show that the pathway is active here.
Class: Metabolism > Biosynthesis of other secondary metabolites

Reactions:
- D-Glucose 1-phosphate => dTDP-glucose. dTTP + D-Glucose 1-phosphate <=> Diphosphate + dTDP-glucose (R02328, EC 2.7.7.24). Catalysed by glucose-1-phosphate thymidylyltransferase: SSO0381, SSO0831, SSO1782; UDP-N-acetylglucosamine diphosphorylase / glucose-1-phosphate thymidylyltransferase / UDP-N-acetylgalactosamine diphosphorylase / glucosamine-1-phosphate N-acetyltransferase / galactosamine-1-phosphate N-acetyltransferase: SSO0745.
- dTDP-glucose => dTDP-4-oxo-6-deoxy-D-glucose. dTDP-glucose <=> dTDP-4-oxo-6-deoxy-D-glucose + H2O (R06513, EC 4.2.1.46). Catalysed by dTDP-glucose 4,6-dehydratase: rfbB-1 (SSO0830), rfbB-2 (SSO1734), rfbB-3 (SSO1781).

Compounds on the reference map, across all species:
D-Glucose 1-phosphate; dTDP-glucose; dTDP-4-amino-4,6-dideoxy-D-glucose; Acarbose; dTDP-4-oxo-6-deoxy-D-glucose; Validamycin A; 2-epi-5-epi-Valiolone; 2-epi-5-epi-Valiolone 7-phosphate; 5-epi-Valiolone 7-phosphate; 5-epi-Valiolone; 2-Keto-5-epi-valiolone; Valienone; Valienone 7-phosphate; Salbostatin; Cetoniacytone A; Validoxylamine A; alpha-D-Sedoheptulopyranose 7-phosphate; Acarbose 7IV-phosphate; 5-epi-Valiolol 7-phosphate; 1-epi-Valienol 7-phosphate; 1,7-Diphospho-1-epi-valienol; NDP-1-epi-valienol 7-phosphate; dTDP-acarviose-7-phosphate; 1-epi-Valienol 1-phosphate; NDP-1-epi-valienol; Salbostatin 6'-phosphate; Validamine 7-phosphate; Validone 7-phosphate; Validoxylamine A 7'-phosphate; 2-Amino-5-epi-valiolone; 2-Aminovalienone; Cetoniacytone B; Validamycin B; Valienol 1-phosphate; GDP-valienol; Valienol 7-phosphate

Related pathways:
- Pentose phosphate pathway; Amino sugar and nucleotide sugar metabolism
